Organism: Gordonibacter pamelaeae. Proteins placed by automatic annotation (unreviewed entries).

Sub-pathway: chorismate from D-erythrose 4-phosphate and phosphoenolpyruvate
Step 2 of 7: 3-dehydroquinate synthase (EC 4.2.3.4). Genes: aroB (C1877_10415, A0A369M0W6)
  7-phospho-2-dehydro-3-deoxy-D-arabino-heptonate = 3-dehydroquinate + phosphate [RHEA:21968]
Step 3 of 7: 3-dehydroquinate dehydratase (EC 4.2.1.10). Genes: aroQ (C1877_10410, A0A369M0Z8)
  3-dehydroquinate = 3-dehydroshikimate + H2O [RHEA:21096]
Step 5 of 7: shikimate kinase (EC 2.7.1.71). Genes: aroK (C1877_12535, A0A369LU95), aroK (C1877_10420, A0A369M081)
  shikimate + ATP = 3-phosphoshikimate + ADP + H(+) [RHEA:13121]
Step 6 of 7: 3-phosphoshikimate 1-carboxyvinyltransferase (EC 2.5.1.19). Genes: aroA (C1877_14805, A0A369LTG5)
  3-phosphoshikimate + phosphoenolpyruvate = 5-O-(1-carboxyvinyl)-3-phosphoshikimate + phosphate [RHEA:21256]
Step 7 of 7: chorismate synthase (EC 4.2.3.5). Genes: aroC (C1877_10425, A0A369LZP5)
  5-O-(1-carboxyvinyl)-3-phosphoshikimate = chorismate + phosphate [RHEA:21020]

Pathway: chorismate biosynthesis (metabolic intermediate biosynthesis) in Gordonibacter pamelaeae.
